One subsystem of 16bestgem Scytosiphon promiscuus MALE, a genome-scale metabolic model of Scytosiphon promiscuus: 3 reactions and 4 genes.

reaction | equation | compartment | EC | gene rule | PMID
Cysteamine:oxygen oxidoreductase | dioxygen + cysteamine → H+ + hypotaurine | cytosol | - | (S_promiscuus_M_contig40_12887_1) or (S_promiscuus_M_contig13_2228_1) or (S_promiscuus_M_contig13_2229_1) | -
hypotaurine:NAD+ oxidoreductase | hypotaurine + H2O + NAD+ → taurine + NADH + H+ | cytosol | - | - | -
(R)-4'-Phosphopantothenate:L-cysteine ligase | (R)-4'-phosphopantothenate + L-cysteine + ATP → H+ + (R)-4'-phosphopantothenoyl-L-cysteine + diphosphate + AMP | cytosol | - | S_promiscuus_M_contig28_8377_1 | -

Subsystem: taurine biosynthesis II